Pathway: Pentose and glucuronate interconversions - Dreissena polymorpha (zebra mussel)
KEGG pathway dpol00040
Organism: Dreissena polymorpha (zebra mussel) (Eukaryotes > Animals > other Protostomes > Mollusks)
The steps and any description are KEGG's general ones. This genome's genes are matched to them by orthology.
Class: Metabolism > Carbohydrate metabolism

Glucuronate pathway (uronate pathway) (module M00014, partly present):
Step 1: UDP-glucose <=> UDP-glucuronate. UDP-glucose + H2O + 2 NAD+ <=> UDP-glucuronate + 2 NADH + 2 H+ (R00286, EC 1.1.1.22). Catalysed by UDPglucose 6-dehydrogenase: 127879242.
Step 2: UDP-glucuronate <=> beta-D-Glucuronoside. Reaction R01383. No gene is listed for this step.
Step 3: beta-D-Glucuronoside => D-Glucuronate. H2O + beta-D-Glucuronoside <=> D-Glucuronate + Alcohol (R01478, EC 3.2.1.31). Catalysed by beta-glucuronidase: 127833553.
Step 4: D-Glucuronate <=> L-Gulonate. Reaction R01481. No gene is listed for this step.
Step 5: L-Gulonate <=> 3-Dehydro-L-gulonate. L-Gulonate + NAD+ <=> 3-Dehydro-L-gulonate + NADH + H+ (R02640, EC 1.1.1.45). Catalysed by L-gulonate 3-dehydrogenase: 127850024, 127831939, 127879725.
Step 6: 3-Dehydro-L-gulonate <=> L-Xylulose. Reaction R01905. No gene is listed for this step.
Step 7: L-Xylulose <=> Xylitol. Xylitol + NADP+ <=> L-Xylulose + NADPH + H+ (R01904, EC 1.1.1.10). Catalysed by L-xylulose reductase: 127843024, 127866428, 127867955, 127867993, 127870348, 127832818.
Step 8: Xylitol <=> D-Xylulose. Xylitol + NAD+ <=> D-Xylulose + NADH + H+ (R01896, EC 1.1.1.14). Catalysed by L-iditol 2-dehydrogenase: 127853176, 127876629.
Step 9: D-Xylulose <=> D-Xylulose 5-phosphate. ATP + D-Xylulose <=> ADP + D-Xylulose 5-phosphate (R01639, EC 2.7.1.17). Catalysed by xylulokinase: 127852846.

Further reactions:
D-Glucose 1-phosphate => UDP-glucose. UTP + D-Glucose 1-phosphate <=> Diphosphate + UDP-glucose (R00289, EC 2.7.7.9). Catalysed by UTP--glucose-1-phosphate uridylyltransferase: 127873240.
Xylitol <=> D-Xylose. Xylitol + NADP+ <=> D-Xylose + NADPH + H+ (R01431, EC 1.1.1.21). Catalysed by aldehyde reductase: 127871482.
D-Xylose => D-Xylonolactone. D-Xylose + NADP+ <=> D-Xylonolactone + NADPH + H+ (R01430, EC 1.1.1.179). Catalysed by dihydrodiol dehydrogenase / D-xylose 1-dehydrogenase (NADP): 127845338, 127846476, 127835852.
D-Xylose <=> D-Xylulose (R01432, EC 5.3.1.5). Catalysed by xylose isomerase: 127844947.
D-Ribulose 5-phosphate <=> D-Xylulose 5-phosphate (R01529, EC 5.1.3.1). Catalysed by ribulose-phosphate 3-epimerase: 127860751, 127860752.
D-Ribulose <=> D-Ribulose 5-phosphate. ATP + D-Ribulose <=> ADP + D-Ribulose 5-phosphate (R01526, EC 2.7.1.47). Catalysed by D-ribulokinase: 127861528.
L-Arabitol <=> L-Arabinose. L-Arabitol + NAD+ <=> L-Arabinose + NADH + H+ (R01758, EC 1.1.1.21). Catalysed by aldehyde reductase: 127871482.
L-Arabitol <=> L-Arabinose. L-Arabitol + NADP+ <=> L-Arabinose + NADPH + H+ (R01759, EC 1.1.1.21). Catalysed by aldehyde reductase: 127871482.
D-Ribitol 5-phosphate <=> CDP-ribitol. CTP + D-Ribitol 5-phosphate <=> Diphosphate + CDP-ribitol (R02921, EC 2.7.7.40). Catalysed by D-ribitol-5-phosphate cytidylyltransferase: 127855009, 127859526, 127859527, 127859746.
